Organism: Streptococcus canis. Proteins placed by automatic annotation (unreviewed entries).

Sub-pathway: L-seryl-tRNA(Sec) from L-serine and tRNA(Sec)
Step 1 of 1: serine--tRNA ligase (EC 6.1.1.11). Genes: serS (FMV2238Y02_09030, A0A3P5Y3M3)
  tRNA(Ser) + L-serine + ATP = L-seryl-tRNA(Ser) + AMP + diphosphate + H(+) [RHEA:12292]
  tRNA(Sec) + L-serine + ATP = L-seryl-tRNA(Sec) + AMP + diphosphate + H(+) [RHEA:42580]

Pathway: selenocysteinyl-tRNA(Sec) biosynthesis (aminoacyl-trna biosynthesis) in Streptococcus canis.
